Galactose metabolism in Pan troglodytes
Subsystem of Path2Models BMID000000141799, a genome-scale metabolic model of Pan troglodytes. It holds 26 reactions and 34 genes.
The model assigns no subsystems; reactions are grouped by the KEGG pathway of their KEGG reaction, so a group may be only a fragment of its pathway. Arrows are two-way because the pipeline did not curate directions.

reaction | equation | compartment | EC | gene rule | PMID
alpha-D-Glucose 1-phosphate 1,6-phosphomutase | alpha-D-glucose 6-phosphate(2-) <=> alpha-D-glucose 1-phosphate(2-) | intracellular | 5.4.2.10, 5.4.2.2, 5.4.2.5, 5.4.2.6, 5.4.2.8 | PGM1 or PGM2 | -
UTP:alpha-D-glucose-1-phosphate uridylyltransferase | H(+) + diphosphate(3-) + UDP-D-glucose(2-) <=> H(+) + UTP (3-) + alpha-D-glucose 1-phosphate(2-) | intracellular | 2.7.7.9 | UGP2 | -
UDP-glucose:alpha-D-galactose-1-phosphate uridylyltransferase | alpha-D-galactose 1-phosphate(2-) + UDP-D-glucose(2-) <=> alpha-D-glucose 1-phosphate(2-) + UDP-alpha-D-galactose | intracellular | 2.7.7.12 | GALT | -
UDP-galactose:D-glucose 4-beta-D-galactosyltransferase | H(+) + UDP + lactose <=> D-glucopyranose + UDP-alpha-D-galactose | intracellular | 2.4.1.22 | B4GALT1 or B4GALT2 or LALBA | -
sucrose glucohydrolase | sucrose + H2O <=> beta-D-fructofuranose + D-glucopyranose | intracellular | 3.2.1.10, 3.2.1.20, 3.2.1.26, 3.2.1.48 | LOC453361 or GAA or MGAM or MGAM2 or SI | -
melibiose galactohydrolase | melibiose + H2O <=> D-glucopyranose + D-galactopyranose | intracellular | 3.2.1.20, 3.2.1.22 | GLA | -
R03634 | raffinose + D-galactopyranose <=> stachyose + H2O | intracellular | 3.2.1.22 | GLA | -
R05549 | melibiose + D-galactopyranose <=> manninotriose + H2O | intracellular | 3.2.1.22 | GLA | -
Raffinose galactohydrolase | H2O + raffinose <=> sucrose + D-galactopyranose | intracellular | 3.2.1.22 | GLA | -
galactitol:NAD+ 1-oxidoreductase | H(+) + NADH(2-) + D-galactopyranose <=> galactitol + NAD(+) | intracellular | 1.1.1.21 | AKR1B10 or AKR1B1 | -
galactitol:NADP+ 1-oxidoreductase | H(+) + NADPH + D-galactopyranose <=> galactitol + NADP(+) | intracellular | 1.1.1.21 | AKR1B10 or AKR1B1 | -
Galactosylglycerol galactohydrolase | H2O + 3-beta-D-galactosyl-sn-glycerol <=> alditol + D-galactopyranose | intracellular | 3.2.1.22 | GLA | -
Epimelibiose galactohydrolase | H2O + Epimelibiose <=> D-mannopyranose + D-galactopyranose | intracellular | 3.2.1.22 | GLA | -
Melibiitol galactohydrolase | H2O + 1-O-β-D-glucopyranosyl-D-mannitol <=> D-glucitol + D-galactopyranose | intracellular | 3.2.1.22 | GLA | -
3-O-alpha-D-Galactosyl-1D-myo-inositol galactohydrolase | H2O + alpha-D-galactosyl-(1->3)-1D-myo-inositol <=> myo-inositol + D-galactopyranose | intracellular | 3.2.1.22 | GLA | -
Lactose galactohydrolase | H2O + lactose <=> D-galactopyranose + alpha-D-glucose | intracellular | 3.2.1.108, 3.2.1.23 | LCT or GLB1 | -
ATP:alpha-D-glucose 6-phosphotransferase | H(+) + alpha-D-glucose 6-phosphate(2-) + ADP <=> ATP + alpha-D-glucose | intracellular | 2.7.1.1, 2.7.1.2 | GCK or HKDC1 or HK1 or HK3 or HK2 or G6PC1 or G6PC2 or ADPGK | -
alpha-D-Glucose 6-phosphate phosphohydrolase | H2O + alpha-D-glucose 6-phosphate(2-) <=> phosphate + alpha-D-glucose | intracellular | 3.1.3.9 | G6PC1 or G6PC2 or HKDC1 or HK1 or HK3 or GCK or HK2 or ADPGK | -
ATP:D-galactose 1-phosphotransferase | H(+) + alpha-D-galactose 1-phosphate(2-) + ADP <=> ATP + D-galactopyranose | intracellular | 2.7.1.6 | GALK1 or GALK2 | -
UDP-glucose 4-epimerase | UDP-D-glucose(2-) <=> UDP-alpha-D-galactose | intracellular | 5.1.3.2 | GALE | -
UTP:alpha-D-galactose-1-phosphate uridylyltransferase | H(+) + diphosphate(3-) + UDP-alpha-D-galactose <=> H(+) + UTP (3-) + alpha-D-galactose 1-phosphate(2-) | intracellular | 2.7.7.10 | GALT | -
UTP:D-Tagatose 6-phosphate 1-phosphotransferase | 2 H(+) + D-tagatose 1,6-bisphosphate + UDP <=> UTP (3-) + D-tagatofuranose 6-phosphate(2-) | intracellular | 2.7.1.11 | PFKP or PFKM or PFKL | -
ATP:D-tagatose-6-phosphate 1-phosphotransferase | H(+) + D-tagatose 1,6-bisphosphate + ADP <=> ATP + D-tagatofuranose 6-phosphate(2-) | intracellular | 2.7.1.11, 2.7.1.144, 2.7.1.145, 2.7.1.56 | PFKP or PFKM or PFKL | -
CTP:D-Tagatose 6-phosphate 1-phosphotransferase | 2 H(+) + D-tagatose 1,6-bisphosphate + CDP <=> CTP(3-) + D-tagatofuranose 6-phosphate(2-) | intracellular | 2.7.1.11 | PFKP or PFKM or PFKL | -
ITP:D-Tagatose 6-phosphate 1-phosphotransferase | 2 H(+) + D-tagatose 1,6-bisphosphate + IDP <=> ITP(3-) + D-tagatofuranose 6-phosphate(2-) | intracellular | 2.7.1.11 | PFKP or PFKM or PFKL | -
D-Galactonate hydro-lyase | D-galactonate <=> 2-dehydro-3-deoxy-D-galactonate + H2O | intracellular | 4.2.1.6 | ACOT2 or ACOT4 or ACOT7 | -